Organism: Neolewinella agarilytica. Proteins placed by automatic annotation (unreviewed entries).

Sub-pathway: N(2)-acetyl-L-ornithine from L-glutamate
Step 2 of 4: acetylglutamate kinase (EC 2.7.2.8). Genes: argB (SAMN05444359_101302, A0A1H8ZF33)
  N-acetyl-L-glutamate + ATP = N-acetyl-L-glutamyl 5-phosphate + ADP [RHEA:14629]
Step 3 of 4: N-acetyl-gamma-glutamyl-phosphate reductase (EC 1.2.1.38). Genes: argC (SAMN05444359_10277, A0A1H9AFG6)
  N-acetyl-L-glutamate 5-semialdehyde + phosphate + NADP(+) = N-acetyl-L-glutamyl 5-phosphate + NADPH + H(+) [RHEA:21588]

Sub-pathway: carbamoyl phosphate from bicarbonate
Step 1 of 1: carbamoyl-phosphate synthase (glutamine-hydrolyzing) (EC 6.3.5.5). Genes: carA (SAMN05444359_10638, A0A1H9DME1)
  hydrogencarbonate + L-glutamine + 2 ATP + H2O = carbamoyl phosphate + L-glutamate + 2 ADP + phosphate + 2 H(+) [RHEA:18633]
  L-glutamine + H2O = L-glutamate + NH4(+) [RHEA:15889]

Sub-pathway: L-arginine from L-ornithine and carbamoyl phosphate
Step 3 of 3: argininosuccinate lyase (EC 4.3.2.1). Genes: SAMN05444359_102236 (A0A1H9AVH9)
  2-(N(omega)-L-arginino)succinate = fumarate + L-arginine [RHEA:24020]

Not placed at a step:
Member: N-succinylornithine carbamoyltransferase (EC 2.1.3.11). Genes: argF' (SAMN05444359_10274, A0A1H9AFD8)
  N(2)-succinyl-L-ornithine + carbamoyl phosphate = N(2)-succinyl-L-citrulline + phosphate + H(+) [RHEA:25884]
Other members. Genes: SAMN05444359_10278 (A0A1H9AFF9)

Pathway: L-arginine biosynthesis (amino-acid biosynthesis) in Neolewinella agarilytica.
